Purine and Pyrimidine Biosynthesis in Pseudohongiella spirulinae KCTC 32221
Subsystem of EMBL GEMs Pseudohongiella spirulinae KCTC 32221, a genome-scale metabolic model of Pseudohongiella spirulinae KCTC 32221. It holds 21 reactions and 22 genes.
The model file names no subsystems; reactions are grouped by the subsystem or pathway that their identifiers have in BiGG, VMH, KEGG or MetaCyc, so a group may be only a fragment of its pathway.

reaction | equation | compartment | EC | gene rule | PMID
ADSS: Adenylosuccinate synthase | L-Aspartate + GTP + IMP => N6-(1,2-Dicarboxyethyl)-AMP + GDP + 2 H+ + Phosphate | cytosol | 6.3.4.4 | WP_058023364.1 | -
ADSL1r: Adenylsuccinate lyase | N6-(1,2-Dicarboxyethyl)-AMP <=> AMP + Fumarate | cytosol | 4.3.2.2 | WP_058021683.1 | -
ADSL2r: Adenylosuccinate lyase | (S)-2-[5-Amino-1-(5-phospho-D-ribosyl)imidazole-4-carboxamido]succinate <=> 5-Amino-1-(5-Phospho-D-ribosyl)imidazole-4-carboxamide + Fumarate | cytosol | 4.3.2.2 | WP_058021683.1 | -
AICART: Phosphoribosylaminoimidazolecarboxamide formyltransferase | 10-Formyltetrahydrofolate + 5-Amino-1-(5-Phospho-D-ribosyl)imidazole-4-carboxamide <=> 5-Formamido-1-(5-phospho-D-ribosyl)imidazole-4-carboxamide + 5,6,7,8-Tetrahydrofolate | cytosol | 2.1.2.3 | WP_058020683.1 | -
IMPC: IMP cyclohydrolase | H2O + IMP <=> 5-Formamido-1-(5-phospho-D-ribosyl)imidazole-4-carboxamide | cytosol | 3.5.4.10 | WP_058020683.1 | -
GARFT: Phosphoribosylglycinamide formyltransferase | 10-Formyltetrahydrofolate + N1-(5-Phospho-D-ribosyl)glycinamide <=> N2-Formyl-N1-(5-phospho-D-ribosyl)glycinamide + H+ + 5,6,7,8-Tetrahydrofolate | cytosol | 2.1.2.2 | WP_058022110.1 | -
PRFGS: Phosphoribosylformylglycinamidine synthase | ATP + N2-Formyl-N1-(5-phospho-D-ribosyl)glycinamide + L-Glutamine + H2O => ADP + 2-(Formamido)-N1-(5-phospho-D-ribosyl)acetamidine + L-Glutamate + H+ + Phosphate | cytosol | 6.3.5.3 | WP_058021384.1 | -
PRAIS: Phosphoribosylaminoimidazole synthase | ATP + 2-(Formamido)-N1-(5-phospho-D-ribosyl)acetamidine => ADP + 5-amino-1-(5-phospho-D-ribosyl)imidazole + 2 H+ + Phosphate | cytosol | 6.3.3.1 | WP_058022109.1 | -
ASPCT: Aspartate carbamoyltransferase | L-Aspartate + Carbamoyl phosphate => N-Carbamoyl-L-aspartate + H+ + Phosphate | cytosol | 2.1.3.2 | WP_058021503.1 | -
DHORTS: Dihydroorotase | (S)-Dihydroorotate + H2O <=> N-Carbamoyl-L-aspartate + H+ | cytosol | 3.5.2.3 | WP_058021503.1 or WP_058021801.1 or WP_082628159.1 | -
CTPS2: CTP synthase (glutamine) | ATP + L-Glutamine + H2O + UTP => ADP + CTP + L-Glutamate + 2 H+ + Phosphate | cytosol | 6.3.4.2 | WP_058021537.1 | -
DHORDi: Dihydoorotic acid dehydrogenase  irreversible | (S)-Dihydroorotate + O2 => Hydrogen peroxide + Orotate | cytosol | 1.3.99.11 | WP_058021916.1 | -
ORPT: Orotate phosphoribosyltransferase | Orotidine 5'-phosphate + Diphosphate <=> Orotate + 5-Phospho-alpha-D-ribose 1-diphosphate | cytosol | 2.4.2.10 | WP_058023430.1 | -
GLUPRT: Glutamine phosphoribosyldiphosphate amidotransferase | L-Glutamine + H2O + 5-Phospho-alpha-D-ribose 1-diphosphate => L-Glutamate + Diphosphate + 5-Phospho-beta-D-ribosylamine | cytosol | 2.4.2.14 | WP_058021924.1 | -
PRAGSr: Phosphoribosylglycinamide synthase | ATP + Glycine + 5-Phospho-beta-D-ribosylamine <=> ADP + N1-(5-Phospho-D-ribosyl)glycinamide + H+ + Phosphate | cytosol | 6.3.4.13 | WP_058020682.1 | -
GART: GAR transformylase-T | ATP + Formate + N1-(5-Phospho-D-ribosyl)glycinamide => ADP + N2-Formyl-N1-(5-phospho-D-ribosyl)glycinamide + H+ + Phosphate | cytosol | 2.1.2.- | WP_058021464.1 | -
IMPD: IMP dehydrogenase | H2O + IMP + NAD+ => H+ + NADH + Xanthosine 5'-phosphate | cytosol | 1.1.1.205 | WP_058021381.1 or WP_058021646.1 or WP_058023332.1 | -
GMPS: GMP synthase | ATP + Ammonium + Xanthosine 5'-phosphate => AMP + GMP + 2 H+ + Diphosphate | cytosol | 6.3.5.2 | WP_058021330.1 | -
GMPS2: GMP synthase | ATP + L-Glutamine + H2O + Xanthosine 5'-phosphate => AMP + L-Glutamate + GMP + 2 H+ + Diphosphate | cytosol | 6.3.5.2 | WP_058021330.1 or WP_058021382.1 | -
OMPDC: Orotidine-5'-phosphate decarboxylase | H+ + Orotidine 5'-phosphate => CO2 + UMP | cytosol | 4.1.1.23 | WP_058021734.1 | -
PRASCSi: Phosphoribosylaminoimidazolesuccinocarboxamide synthase | 5-amino-1-(5-phospho-D-ribosyl)imidazole-4-carboxylate + L-Aspartate + ATP => (S)-2-[5-Amino-1-(5-phospho-D-ribosyl)imidazole-4-carboxamido]succinate + ADP + H+ + Phosphate | cytosol | 6.3.2.6 | WP_058023210.1 | -

Genes: WP_058021683.1, WP_058023364.1, WP_058020683.1, WP_058021503.1, WP_058021537.1, WP_058021916.1, WP_058021801.1, WP_082628159.1, WP_058022110.1, WP_058021464.1, WP_058021924.1, WP_058021330.1, WP_058021382.1, WP_058021381.1, WP_058021646.1, WP_058023332.1, WP_058021734.1, WP_058023430.1, WP_058020682.1, WP_058022109.1, WP_058023210.1, WP_058021384.1